Glycine and Serine Metabolism in Sporosarcina ureae P17a
Subsystem of EMBL GEMs Sporosarcina ureae P17a, a genome-scale metabolic model of Sporosarcina ureae P17a. It holds 9 reactions and 10 genes.
The model file names no subsystems; reactions are grouped by the subsystem or pathway that their identifiers have in BiGG, VMH, KEGG or MetaCyc, so a group may be only a fragment of its pathway.

reaction | equation | compartment | EC | gene rule | PMID
Alanine glyoxylate aminotransferase  irreversible | L-Alanine + Glyoxylate <=> Glycine + Pyruvate | cytosol | 2.6.1.44 | WP_083035147.1 | -
Glycine hydroxymethyltransferase, reversible | L-Serine + 5,6,7,8-Tetrahydrofolate <=> Glycine + H2O + 5,10-Methylenetetrahydrofolate | cytosol | 2.1.2.1 | WP_083034951.1 | -
D-serine dehydrogenase | NADP+ + D-Serine <=> 2-Aminomalonate semialdehyde + H+ + NADPH | cytosol | - | WP_083030833.1 | -
L-serine dehydrogenase | NADP+ + L-Serine <=> 2-Aminomalonate semialdehyde + H+ + NADPH | cytosol | 1.1.1.276 | WP_083030833.1 or WP_083032416.1 | -
Glycerate kinase | ATP + (R)-Glycerate => D-Glycerate 2-phosphate + ADP + H+ | cytosol | 2.7.1.31 | WP_083034818.1 | -
Phosphoglycerate dehydrogenase | 3-Phospho-D-glycerate + NAD+ => 3-Phosphohydroxypyruvate + H+ + NADH | cytosol | 1.1.1.95 | WP_083032673.1 | -
Phosphoserine transaminase | 3-Phosphohydroxypyruvate + L-Glutamate => 2-Oxoglutarate + O-Phospho-L-serine | cytosol | 2.6.1.52 | WP_083035516.1 | -
Phosphoserine phosphatase (L-serine) | H2O + O-Phospho-L-serine => Phosphate + L-Serine | cytosol | 3.1.3.3 | WP_083032649.1 or WP_083034134.1 | -
D-serine deaminase | D-Serine => Ammonium + Pyruvate | cytosol | 4.3.1.18 | WP_083035984.1 | -